L-lysine degradation via saccharopine pathway in Mycetomoellerius zeteki

Class: Amino-acid degradation. Proteins placed by automatic annotation (unreviewed entries).

Sub-pathway: glutaryl-CoA from L-lysine
Step 1 of 6: saccharopine dehydrogenase (NAD(+), L-glutamate-forming) (EC 1.5.1.9); saccharopine dehydrogenase (NADP(+), L-lysine-forming) (EC 1.5.1.8). Genes: ALC60_05578 (A0A151X527)
  L-saccharopine + NAD(+) + H2O = (S)-2-amino-6-oxohexanoate + L-glutamate + NADH + H(+) [RHEA:24520]
  L-saccharopine + NADP(+) + H2O = L-lysine + 2-oxoglutarate + NADPH + H(+) [RHEA:19373]
